# Protein homeostasis > proteolysis > serine-type peptidase activities > S8-class protease (subtilisin) families > protease (SBT2)

Organism: Cardamine hirsuta
Source: MapMan bin assignment (PLAZA 5.0)

Genes assigned to this bin (7):
CARHR030040, CARHR049730, CARHR049770, CARHR109650, CARHR178580, CARHR227260, CARHR237940

Identifier: 19.4.2.1.2
Parent bin: Protein homeostasis > proteolysis > serine-type peptidase activities > S8-class protease (subtilisin) families
